Protein processing in endoplasmic reticulum - Clostridium manihotivorum
KEGG pathway cmah04141
Organism: Clostridium manihotivorum (Prokaryotes > Bacteria > Clostridia > Clostridium)
Genes are placed on KEGG's reference pathway by orthology. The organism may not use every step.
Class: Genetic Information Processing > Folding, sorting and degradation

The endoplasmic reticulum (ER) is a subcellular organelle where proteins are folded with the help of lumenal chaperones. Newly synthesized peptides enter the ER via the sec61 pore and are glycosylated. Correctly folded proteins are packaged into transport vesicles that shuttle them to the Golgi complex. Misfolded proteins are retained within the ER lumen in complex with molecular chaperones. Proteins that are terminally misfolded bind to BiP and are directed toward degradation through the proteasome in a process called ER-associated degradation (ERAD). Accumulation of misfolded proteins in the ER causes ER stress and activates a signaling pathway called the unfolded protein response (UPR). In certain severe situations, however, the protective mechanisms activated by the UPR are not sufficient to restore normal ER function and cells die by apoptosis.

## Genes
  C1I91_20655: molecular chaperone HtpG [K04079]
  C1I91_14255: Hsp20/alpha crystallin family protein [K13993]
  C1I91_17965: heat-shock protein [K13993]
